Th17 cell differentiation pathway
Organism: Sus scrofa. WikiPathways WP5130.
This pathway was inferred from Homo sapiens pathway WP5130.gpml (WP5130_r134675) with a 95.0% conversion rate.
Classified as: T-helper 17 cell; immune response pathway; signaling pathway

Th17 Cell differentiation and the effect of circadian network. The differentiation pathway for Th17 cell is considered and converted from the KEGG pathways database, whereas its connection with the circadian network is taken from the literature. All the references will be provided soon.

Interactions (the order is not curated; it follows the arrows of the diagram):
1. IL6 -> IL6R (KEGG Pathway hsa04659)
2. IL6R -> STAT3 (KEGG Pathway hsa04659)
3. RORC [nucleus] -> (RORA, RORC) (dashed line; KEGG Pathway hsa04659)
4. RORA [nucleus] -> (RORA, RORC) (dashed line; KEGG Pathway hsa04659)
5. HIF1A [nucleus] -> HIF1A (dashed line; KEGG Pathway hsa04659)
6. SOCS3 [nucleus] -| STAT3 (KEGG Pathway hsa04917; PMID 31748929)
7. IL23R [nucleus] -> IL23A (dashed line; KEGG Pathway hsa04659)
8. IL23A -> IL23R (KEGG Pathway hsa04659)
9. IL23R -> STAT3 (KEGG Pathway hsa04659)
10. TGFB1 -> TGFBR1 (KEGG Pathway hsa04659)
11. TGFBR1 -> SMAD2 (KEGG Pathway hsa04659)
12. IL1B -> IL1BR (KEGG Pathway hsa04659)
13. IL1BR -> (MAPK14, MTOR) (KEGG Pathway hsa04659)
14. MTOR -> DNA [nucleus] (KEGG Pathway hsa04659)
15. IRF4 [nucleus] -> IRF4 [nucleus] (dashed line; KEGG Pathway hsa04659)
16. RORA [nucleus] -> ARNTL (BMAL1) [nucleus] (KEGG Pathway hsa04710)
17. IL21 [nucleus] -> IL21 (dashed line; KEGG Pathway hsa04659)
18. IL21 -> IL21R (KEGG Pathway hsa04659)
19. IL21R -> STAT3 (KEGG Pathway hsa04659)
20. CD4 is linked to LCK
21. LCK -> ZAP70 (KEGG Pathway hsa04659)
22. ZAP70 -> LAT (KEGG Pathway hsa04659)
23. PPP3CA -> NFATC1 (KEGG Pathway hsa04659)
24. LAT -> MAPK1 (dashed line)
25. LAT -> PLCG1 (KEGG Pathway hsa04659)
26. LAT -> (MAPK8, MAPK14) (dashed line; KEGG Pathway hsa04659)
27. MAPK1 -> FOS (KEGG Pathway hsa04659)
28. PRKCQ -> IKBKB (dashed line; KEGG Pathway hsa04659)
29. IKBKB -> NFKBIA (KEGG Pathway hsa04659)
30. NFKBIA cleaves NFKB1
31. (MAPK8, MAPK14) -> JUN (KEGG Pathway hsa04659)
32. CD247 is linked to ZAP70
33. IL4 -> IL4R (KEGG Pathway hsa04659)
34. IL4R -> STAT6 (KEGG Pathway hsa04659)
35. GATA3 [nucleus] -> GATA3 [nucleus] (dashed line; KEGG Pathway hsa04659)
36. FOXP3 [nucleus] -| RORC [nucleus] (KEGG Pathway hsa04659)
37. FOXP3 [nucleus] is linked to RUNX1 [nucleus]
38. IL27 -> IL27RA (KEGG Pathway hsa04659)
39. IL27RA -> STAT1 (KEGG Pathway hsa04659)
40. TBX21 [nucleus] -> TBX21 [nucleus] (dashed line; KEGG Pathway hsa04659)
41. TBX21 [nucleus] -| RUNX1 [nucleus] (KEGG Pathway hsa04659)
42. IFNG -> IFNGR1 (KEGG Pathway hsa04659)
43. IFNGR1 -> STAT1 (KEGG Pathway hsa04659)
44. IL2 -> IL2RA (KEGG Pathway hsa04659)
45. IL2RA -> STAT5A (KEGG Pathway hsa04659)
46. (CRY1, PER1) -| (ARNTL (BMAL1), CLOCK)
47. (CRY1, PER1) -> (CRY1, PER1) (dashed line; KEGG Pathway hsa04710)
48. NR1D1 [nucleus] -| ARNTL (BMAL1) [nucleus] (KEGG Pathway hsa04710)
49. NR1D1 [nucleus] -| NFIL3 [nucleus] (PMID 29234010)
50. NFIL3 [nucleus] -| PER1 [nucleus] (KEGG Pathway hsa04710)

Genes and proteins (72): SOCS3, IL1B, IRF4, IL22, HIF1A, TGFBR1, IL6, IL23R, JAK1, RORA, IL6R, IL21, PLCG1, RORC, IL1BR, MAPK14, SLA-DMA, MTOR, TGFB1, IL23A, IL21R, TYK2, JAK2, HSP90AA1, STAT3, SMAD2, AHR, IL17A, IL17F, NFKBIA, JUN, FOS, NFKB1, NFATC1, MAPK8, MAPK1, PRKCQ, ZAP70, LCK, CD247, IL4R, IL4, LAT, CD3E, CD3D, TCRB, TCRA, CD3G, CD4, STAT6, PPP3CA, IKBKB, GATA3, TBX21, RUNX1, FOXP3, RXRA, RARA, STAT5A, STAT1, IL2RA, IFNGR1, IL2, IFNG, IL27RA, IL27, NFIL3, CRY1, PER1, NR1D1, BMAL1, CLOCK

Diagram labels: Nucleus; DNA; IP3; Ca2+; DAG3; Antigen; ATRA
References:
- Chang, Fang-Chen (2016) A Dual Role for REV-ERB alpha in Th17 Cell Mediated Immune Response University of California, San Diego [PhD thesis].
- Sutton, Caroline E et al. (2017) Loss of the molecular clock in myeloid cells exacerbates T cell-mediated CNS autoimmune disease Nature communications. PMID 29234010
- Tsai et al. (2020) Down-regulation of aryl hydrocarbon receptor intensifies carcinogen-induced retinal lesion via SOCS3-STAT3 signaling Cell biology and toxicology. PMID 31748929
- Chen, Wei et al. (2018) ROCK2, but not ROCK1 interacts with phosphorylated STAT3 and co-occupies TH17/TFH gene promoters in TH17-activated human T cells Scientific reports. PMID 30413785